# Pinene, camphor and geraniol degradation - Promicromonospora sp. Populi
KEGG pathway prou00907
Organism: Promicromonospora sp. Populi (Prokaryotes > Bacteria > Actinomycetota > Promicromonospora)
Projected from a reference pathway through KEGG orthologs, so not all of it need apply to this organism.
Only part of this genome's gene assignments is listed here.
Class: Metabolism > Metabolism of terpenoids and polyketides

Reactions
  3-Hydroxy-3-(4-methylpent-3-en-1-yl)glutaryl-CoA => 7-Methyl-3-oxo-6-octenoyl-CoA. 3-Hydroxy-3-(4-methylpent-3-en-1-yl)glutaryl-CoA <=> 7-Methyl-3-oxo-6-octenoyl-CoA + Acetate (R08090, EC 4.1.3.4). Catalysed by hydroxymethylglutaryl-CoA lyase: AB1046_07345.
  7-Methyl-3-oxo-6-octenoyl-CoA => 5-Methylhex-4-enoyl-CoA. 7-Methyl-3-oxo-6-octenoyl-CoA + CoA <=> 5-Methylhex-4-enoyl-CoA + Acetyl-CoA (R08091, EC 2.3.1.16). Catalysed by acetyl-CoA acyltransferase: AB1046_07025.
  5-Methyl-3-oxo-4-hexenoyl-CoA => 3-Methylcrotonyl-CoA. 5-Methyl-3-oxo-4-hexenoyl-CoA + CoA <=> 3-Methylcrotonyl-CoA + Acetyl-CoA (R08095, EC 2.3.1.16). Catalysed by acetyl-CoA acyltransferase: AB1046_07025.
